FAXDC2
Organism: Homo sapiens
Evidence: text mining, prediction, high-throughput screens or automatic expansion of pathway diagrams; not curated as such by hand
Identifier: Q96IV6
Protein name: Fatty acid hydroxylase domain-containing protein 2

Text-mined or predicted regulation:
1. ESR1 (Estrogen receptor) regulates transcription of FAXDC2 [HTRIdb, PAZAR, DoRothEA confidence D; PMID 18414489]
2. Transcription factors without a cited paper, each regulates transcription of FAXDC2: BHLHE40, CEBPB, E2F6, EP300, HDAC2, HEY1, HNF4G, JUN, JUNB, JUND, MAX, MYC, RXRA, TAL1, TBP, USF1 [ENCODE-distal]; CEBPA, E2F1, FOXA1, GATA3, STAT1, TFAP2C [PAZAR, DoRothEA confidence D]; GATA2, HNF4A [ENCODE-distal, PAZAR, DoRothEA confidence D]; HHEX, IRF9 [ReMap, DoRothEA confidence D]; MITF [ARACNe-GTEx, PAZAR, DoRothEA confidence D]; TCF4 [ENCODE-distal, ENCODE-proximal]